ZNF417: predicted functional interactions
Reactome functional interaction network. Organism: Homo sapiens.

- ZNF417 has a predicted functional interaction (classifier score) with CSRNP1 (0.91), HOMEZ (0.91), IKZF3 (0.91), MEOX2 (0.91), NAB2 (0.91), SCRT1 (0.88), SP7 (0.89), TADA2A (0.91), VEZF1 (0.89), ZBTB10 (0.94), ZBTB22 (0.89), ZBTB24 (0.88), ZBTB43 (0.95), ZBTB48 (0.89), ZBTB8A (0.96), ZBTB9 (0.94), ZFY (0.89), ZKSCAN1 (0.88), ZNF100 (0.89), ZNF101 (0.91), ZNF124 (0.88), ZNF136 (0.89), ZNF14 (0.88), ZNF142 (0.90), ZNF160 (0.89), ZNF165 (0.96), ZNF169 (0.89), ZNF17 (0.89), ZNF19 (0.93), ZNF20 (0.96), ZNF221 (0.90), ZNF223 (0.90), ZNF225 (0.91), ZNF26 (0.89), ZNF264 (0.89), ZNF276 (0.89), ZNF300 (0.89), ZNF304 (0.89), ZNF347 (0.89), ZNF354C (0.90), ZNF358 (0.89), ZNF382 (0.89), ZNF397 (0.88), ZNF408 (0.88), ZNF416 (0.90), ZNF426 (0.91), ZNF430 (0.89), ZNF433 (0.91), ZNF439 (0.88), ZNF44 (0.88), ZNF440 (0.91), ZNF441 (0.88), ZNF442 (0.89), ZNF443 (0.89), ZNF449 (0.89), ZNF460 (0.90), ZNF485 (0.89), ZNF486 (0.89), ZNF490 (0.89), ZNF491 (0.89), ZNF497 (0.90), ZNF502 (0.89), ZNF510 (0.90), ZNF517 (0.89), ZNF524 (0.89), ZNF543 (0.91), ZNF547 (0.96), ZNF548 (0.94), ZNF550 (0.92), ZNF551 (0.94), ZNF554 (0.89), ZNF555 (0.89), ZNF561 (0.88), ZNF563 (0.89), ZNF564 (0.89), ZNF57 (0.91), ZNF575 (0.89), ZNF581 (0.91), ZNF584 (0.90), ZNF587 (0.96), ZNF597 (0.89), ZNF607 (0.88), ZNF611 (0.91), ZNF615 (0.90), ZNF625 (0.89), ZNF627 (0.88), ZNF646 (0.89), ZNF653 (0.89), ZNF660 (0.89), ZNF669 (0.89), ZNF670 (0.91), ZNF679 (0.88), ZNF682 (0.89), ZNF683 (0.89), ZNF684 (0.89), ZNF687 (0.89), ZNF689 (0.89), ZNF69 (0.96), ZNF696 (0.88), ZNF700 (0.89), ZNF701 (0.90), ZNF707 (0.88), ZNF708 (0.93), ZNF709 (0.88), ZNF71 (0.93), ZNF713 (0.89), ZNF737 (0.89), ZNF75A (0.89), ZNF764 (0.91), ZNF765 (0.89), ZNF766 (0.89), ZNF768 (0.93), ZNF774 (0.96), ZNF776 (0.92), ZNF778 (0.89), ZNF786 (0.89), ZNF791 (0.90), ZNF799 (0.89), ZNF8 (0.88), ZNF80 (0.89), ZNF800 (0.89), ZNF805 (0.89), ZNF808 (0.88), ZNF81 (0.91), ZNF823 (0.89), ZNF837 (0.96), ZNF844 (0.89), ZNF85 (0.93), ZNF891 (0.90).